glycolipid desaturation

Organism: Ricinus communis
Source: CastorbeanCyc enzyme list, placed on PMN pathways by enzyme name (computationally predicted pathway/genome database)

Reaction steps:
1. 1-18:1-2-16:0-monogalactosyldiacylglycerol + dioxygen + 2 reduced ferredoxin [iron-sulfur] cluster + 2 H+ => 1-18:2-2-16:0-monogalactosyldiacylglycerol + 2 H2O + 2 oxidized ferredoxin [iron-sulfur] cluster (EC 1.14.19.23; RXN-8294)
   no enzyme is linked to this step in the database
2. 1-18:2-2-16:0-monogalactosyldiacylglycerol + dioxygen + 2 reduced ferredoxin [iron-sulfur] cluster + 2 H+ => 1-18:3-2-16:0-monogalactosyldiacylglycerol + 2 H2O + 2 oxidized ferredoxin [iron-sulfur] cluster (EC 1.14.19.35; RXN-8295)
   no enzyme is linked to this step in the database
3. 1-18:3-2-16:0-monogalactosyldiacylglycerol + dioxygen + 2 reduced ferredoxin [iron-sulfur] cluster + 2 H+ => 1-18:3-2-16:1-monogalactosyldiacylglycerol + 2 H2O + 2 oxidized ferredoxin [iron-sulfur] cluster (EC 1.14.19.42; RXN-8307)
   enzyme: 1-18:3-2-16:0-monogalactosyldiacylglycerol desaturase, encoded by 29841.T000127
4. 1-18:2-2-16:0-monogalactosyldiacylglycerol + dioxygen + 2 reduced ferredoxin [iron-sulfur] cluster + 2 H+ => 1-18:2-2-16:1-monogalactosyldiacylglycerol + 2 H2O + 2 oxidized ferredoxin [iron-sulfur] cluster (EC 1.14.19.42; RXN-8304)
   enzyme: 1-18:2-2-16:0-monogalactosyldiacylglycerol desaturase, encoded by 29841.T000127
   follows step 1
5. 1-18:1-2-16:0-monogalactosyldiacylglycerol + dioxygen + 2 reduced ferredoxin [iron-sulfur] cluster + 2 H+ => 1-18:1-2-16:1-monogalactosyldiacylglycerol + 2 H2O + 2 oxidized ferredoxin [iron-sulfur] cluster (EC 1.14.19.42; RXN-1728)
   enzyme: 1-18:1-2-16:0-monogalactosyldiacylglycerol desaturase, encoded by 29841.T000127
6. 1-18:1-2-16:1-monogalactosyldiacylglycerol + dioxygen + 2 reduced ferredoxin [iron-sulfur] cluster + 2 H+ => 1-18:2-2-16:1-monogalactosyldiacylglycerol + 2 H2O + 2 oxidized ferredoxin [iron-sulfur] cluster (EC 1.14.19.23; RXN-8296)
   no enzyme is linked to this step in the database
7. 1-18:2-2-16:1-monogalactosyldiacylglycerol + dioxygen + 2 reduced ferredoxin [iron-sulfur] cluster + 2 H+ => 1-18:3-2-16:1-monogalactosyldiacylglycerol + 2 H2O + 2 oxidized ferredoxin [iron-sulfur] cluster (EC 1.14.19.35; RXN-8297)
   no enzyme is linked to this step in the database
   follows step 4
8. 1-18:3-2-16:1-monogalactosyldiacylglycerol + dioxygen + 2 reduced ferredoxin [iron-sulfur] cluster + 2 H+ => 1-18:3-2-16:2-monogalactosyldiacylglycerol + 2 H2O + 2 oxidized ferredoxin [iron-sulfur] cluster (EC 1.14.19.23; RXN-8308)
   no enzyme is linked to this step in the database
   follows step 3
9. 1-18:1-2-16:1-monogalactosyldiacylglycerol + dioxygen + 2 reduced ferredoxin [iron-sulfur] cluster + 2 H+ => 1-18:1-2-16:2-monogalactosyldiacylglycerol + 2 H2O + 2 oxidized ferredoxin [iron-sulfur] cluster (EC 1.14.19.23; RXN-8302)
   no enzyme is linked to this step in the database
   follows step 5
10. 1-18:1-2-16:2-monogalactosyldiacylglycerol + dioxygen + 2 reduced ferredoxin [iron-sulfur] cluster + 2 H+ => 1-18:2-2-16:2-monogalactosyldiacylglycerol + 2 H2O + 2 oxidized ferredoxin [iron-sulfur] cluster (EC 1.14.19.23; RXN-8298)
   no enzyme is linked to this step in the database
11. 1-18:2-2-16:2-monogalactosyldiacylglycerol + dioxygen + 2 reduced ferredoxin [iron-sulfur] cluster + 2 H+ => 1-18:3-2-16:2-monogalactosyldiacylglycerol + 2 H2O + 2 oxidized ferredoxin [iron-sulfur] cluster (EC 1.14.19.35; RXN-8299)
   no enzyme is linked to this step in the database
12. 1-18:3-2-16:2-monogalactosyldiacylglycerol + dioxygen + 2 reduced ferredoxin [iron-sulfur] cluster + 2 H+ => 1-18:3-2-16:3-monogalactosyldiacylglycerol + 2 H2O + 2 oxidized ferredoxin [iron-sulfur] cluster (EC 1.14.19.35; RXN-8309)
   no enzyme is linked to this step in the database
   follows step 8
13. 1-18:1-2-16:2-monogalactosyldiacylglycerol + dioxygen + 2 reduced ferredoxin [iron-sulfur] cluster + 2 H+ => 1-18:1-2-16:3-monogalactosyldiacylglycerol + 2 H2O + 2 oxidized ferredoxin [iron-sulfur] cluster (EC 1.14.19.35; RXN-8303)
   no enzyme is linked to this step in the database
   follows step 9
14. 1-18:1-2-16:3-monogalactosyldiacylglycerol + dioxygen + 2 reduced ferredoxin [iron-sulfur] cluster + 2 H+ => 1-18:2-2-16:3-monogalactosyldiacylglycerol + 2 H2O + 2 oxidized ferredoxin [iron-sulfur] cluster (EC 1.14.19.23; RXN-8300)
   no enzyme is linked to this step in the database
15. 1-18:2-2-16:1-monogalactosyldiacylglycerol + dioxygen + 2 reduced ferredoxin [iron-sulfur] cluster + 2 H+ => 1-18:2-2-16:2-monogalactosyldiacylglycerol + 2 H2O + 2 oxidized ferredoxin [iron-sulfur] cluster (EC 1.14.19.23; RXN-8305)
   no enzyme is linked to this step in the database
   follows step 4
16. 1-18:2-2-16:2-monogalactosyldiacylglycerol + dioxygen + 2 reduced ferredoxin [iron-sulfur] cluster + 2 H+ => 1-18:2-2-16:3-monogalactosyldiacylglycerol + 2 H2O + 2 oxidized ferredoxin [iron-sulfur] cluster (EC 1.14.19.35; RXN-8306)
   no enzyme is linked to this step in the database
   follows step 10
17. 1-18:2-2-16:3-monogalactosyldiacylglycerol + dioxygen + 2 reduced ferredoxin [iron-sulfur] cluster + 2 H+ => 1-18:3-2-16:3-monogalactosyldiacylglycerol + 2 H2O + 2 oxidized ferredoxin [iron-sulfur] cluster (EC 1.14.19.35; RXN-8301)
   no enzyme is linked to this step in the database
   follows step 14
18. 1-18:2-2-18:2-monogalactosyldiacylglycerol + dioxygen + 2 reduced ferredoxin [iron-sulfur] cluster + 2 H+ => 1-18:3-2-18:2-monogalactosyldiacylglycerol + 2 H2O + 2 oxidized ferredoxin [iron-sulfur] cluster (EC 1.14.19.35; RXN-8366)
   no enzyme is linked to this step in the database
19. 1-18:3-2-18:2-monogalactosyldiacylglycerol + dioxygen + 2 reduced ferredoxin [iron-sulfur] cluster + 2 H+ => 1-18:3-2-18:3-monogalactosyldiacylglycerol + 2 H2O + 2 oxidized ferredoxin [iron-sulfur] cluster (EC 1.14.99.35; RXN-8369)
   no enzyme is linked to this step in the database
20. 1-18:2-2-18:2-monogalactosyldiacylglycerol + dioxygen + 2 reduced ferredoxin [iron-sulfur] cluster + 2 H+ => 1-18:2-2-18:3-monogalactosyldiacylglycerol + 2 H2O + 2 oxidized ferredoxin [iron-sulfur] cluster (EC 1.14.19.35; RXN-8367)
   no enzyme is linked to this step in the database
21. 1-18:2-2-18:3-monogalactosyldiacylglycerol + dioxygen + 2 reduced ferredoxin [iron-sulfur] cluster + 2 H+ => 1-18:3-2-18:3-monogalactosyldiacylglycerol + 2 H2O + 2 oxidized ferredoxin [iron-sulfur] cluster (EC 1.14.19.35; RXN-8368)
   no enzyme is linked to this step in the database
22. 1-18:1-2-16:0-digalactosyldiacylglycerol + dioxygen + 2 reduced ferredoxin [iron-sulfur] cluster + 2 H+ => 1-18:2-2-16:0-digalactosyldiacylglycerol + 2 H2O + 2 oxidized ferredoxin [iron-sulfur] cluster (EC 1.14.19.23; RXN-8363)
   no enzyme is linked to this step in the database
23. 1-18:2-2-16:0-digalactosyldiacylglycerol + dioxygen + a reduced two electron carrier => 1-18:3-2-16:0-digalactosyldiacylglycerol + 2 H2O + an oxidized electron carrier (EC 1.14.19.35; RXN-8364)
   no enzyme is linked to this step in the database
24. 1-18:2-2-18:2-digalactosyldiacylglycerol + dioxygen + 2 reduced ferredoxin [iron-sulfur] cluster + 2 H+ => 1-18:2-2-18:3-digalactosyldiacylglycerol + 2 H2O + 2 oxidized ferredoxin [iron-sulfur] cluster (EC 1.14.19.35; RXN-8313)
   no enzyme is linked to this step in the database
25. 1-18:2-2-18:3-digalactosyldiacylglycerol + dioxygen + 2 reduced ferredoxin [iron-sulfur] cluster + 2 H+ => 1-18:3-2-18:3-digalactosyldiacylglycerol + 2 H2O + 2 oxidized ferredoxin [iron-sulfur] cluster (EC 1.14.19.35; RXN-8314)
   no enzyme is linked to this step in the database
26. 1-18:2-2-18:2-digalactosyldiacylglycerol + dioxygen + 2 reduced ferredoxin [iron-sulfur] cluster + 2 H+ => 1-18:3-2-18:2-digalactosyldiacylglycerol + 2 H2O + 2 oxidized ferredoxin [iron-sulfur] cluster (EC 1.14.19.35; RXN-8310)
   no enzyme is linked to this step in the database
27. 1-18:3-2-18:2-digalactosyldiacylglycerol + dioxygen + 2 reduced ferredoxin [iron-sulfur] cluster + 2 H+ => 1-18:3-2-18:3-digalactosyldiacylglycerol + 2 H2O + 2 oxidized ferredoxin [iron-sulfur] cluster (EC 1.14.19.35; RXN-8311)
   no enzyme is linked to this step in the database
28. 1-16:0-2-18:2-digalactosyldiacylglycerol + dioxygen + 2 reduced ferredoxin [iron-sulfur] cluster + 2 H+ => 1-16:0-2-18:3-digalactosyldiacylglycerol + 2 H2O + 2 oxidized ferredoxin [iron-sulfur] cluster (EC 1.14.19.35; RXN-8365)
   no enzyme is linked to this step in the database

Genes (1): 29841.T000127

Identifier: PWY-782
Synonyms: fatty acid desaturation; polyunsaturated glycolipid biosynthesis
Pathway class: Glycolipid Biosynthesis
Linked pathways: 1-18:2-2-18:2-monogalactosyldiacylglycerol -> galactolipid biosynthesis I; 1-16:0-2-18:2-digalactosyldiacylglycerol -> galactolipid biosynthesis I; 1-18:1-2-16:0-digalactosyldiacylglycerol -> galactolipid biosynthesis I; 1-18:2-2-18:2-digalactosyldiacylglycerol -> galactolipid biosynthesis I; 1-18:1-2-16:0-monogalactosyldiacylglycerol -> galactolipid biosynthesis I
Evidence in the reference record: computational

Summary (from the reference record of this pathway):
Fatty acids constitute a major component of plant membranes in the form of glycerolipids, mainly phosphoglycerolipids and glycosylglycerolipids. The majority of them have C16 or C18 carbon chains and are attached to the sn-1 and sn-2 positions of the glycerol backbone. In Arabidopsis, the major fatty acids are C16:0, C16:1, C16:2, C16:3, C18:1, C18:2, and C18:3. Unsaturated fatty acids are significant to membrane functions such as photosynthesis and cold tolerance. C16:3 and C18:3 together make up more than 90% of the fatty acid content of monogalactosyldiacylglycerol (MGDG), a major glycosylglycerolipid of leaf chloroplast membranes. C18:1 is desaturated from C18:0 in the form of stearoyl-ACP (oleate biosynthesis I (plants)) and is subsequently incorporated into glycerolipids. The rest of the unsaturated fatty acids, C16:1, C16:2, C16:3, C18:2 and C18:3, on the other hand, are desaturated from C16:0 or C18:1 after C16:0 and C18:1 are incorporated into glycerolipids. These latter desaturation processes are catalyzed by membrane-bound fatty acid desaturases, and occur in chloroplasts and ER. Fatty acid desaturation is best studied in Arabidopsis using desaturase mutants. The depicted glycosylglyceride desaturation pathway illustrates the biosynthesis of 18:3-16:3-MGDG and 18:3-18:3-DGDG, the two most abundant glycosylglycerolipid found in chloroplast membranes. It is noteworthy that desaturation occurs on both sn-1 and sn-2 acyl chains, and that the order of the desaturation steps on one chain versus the other is not known. Here, all the possible steps are presented.
